Organism: Rhinopithecus roxellana. Proteins placed by automatic annotation (unreviewed entries).

Sub-pathway: UDP-alpha-D-glucuronate from UDP-alpha-D-glucose
Step 1 of 1: UDP-glucose 6-dehydrogenase (EC 1.1.1.22). Genes: UGDH (A0A2K6N858)
  UDP-alpha-D-glucose + 2 NAD(+) + H2O = UDP-alpha-D-glucuronate + 2 NADH + 3 H(+) [RHEA:23596]

Pathway: UDP-alpha-D-glucuronate biosynthesis (nucleotide-sugar biosynthesis) in Rhinopithecus roxellana.
